A KEGG organism pathway
Organism: Segatella bryantii (Prokaryotes > Bacteria > Bacteroidota > Segatella)
Projected from a reference pathway through KEGG orthologs, so not all of it need apply to this organism.
Only part of this genome's gene assignments is listed here.

Reaction sequence 1
(1) D-Glucose 1-phosphate => dTDP-glucose. dTTP + D-Glucose 1-phosphate <=> Diphosphate + dTDP-glucose (R02328, EC 2.7.7.24). Catalysed by glucose-1-phosphate thymidylyltransferase: rfbA (L6471_04185), rfbA (L6471_06430).
(2) dTDP-glucose => dTDP-4-oxo-6-deoxy-D-glucose. dTDP-glucose <=> dTDP-4-oxo-6-deoxy-D-glucose + H2O (R06513, EC 4.2.1.46). Catalysed by dTDP-glucose 4,6-dehydratase: L6471_04160.
(3) dTDP-4-oxo-6-deoxy-D-glucose <=> dTDP-4-dehydro-beta-L-rhamnose (R06514, EC 5.1.3.13). Catalysed by dTDP-4-dehydrorhamnose 3,5-epimerase: rfbC (L6471_04165).
(4) dTDP-4-dehydro-beta-L-rhamnose => dTDP-L-rhamnose. dTDP-L-rhamnose + NADP+ <=> dTDP-4-dehydro-beta-L-rhamnose + NADPH + H+ (R02777, EC 1.1.1.133). Catalysed by dTDP-4-dehydrorhamnose reductase: rfbD (L6471_06235).

This pathway is Polyketide sugar unit biosynthesis - Segatella bryantii.
KEGG pathway pby00523
Class: Metabolism > Metabolism of terpenoids and polyketides

Modules complete in this genome
* dTDP-L-Rha biosynthesis, Glc-1P => dTDP-L-Rha (M00793)
